One subsystem of 1206720.4 (emmamglass/ProbioticsAndWomensHealth), a genome-scale metabolic model of Nocardia aobensis NBRC 100429: 17 reactions and 29 genes.
The model file names no subsystems; reactions are grouped by the subsystem or pathway that their identifiers have in BiGG, VMH, KEGG or MetaCyc, so a group may be only a fragment of its pathway.
Gene identifiers with a prefix, such as rhz:RHPLAN_60260, appear to be sequence matches in KEGG and can belong to other species.

reaction | equation | compartment | EC | gene rule | PMID
L-Arogenate hydro-lyase (decarboxylating) | Pretyrosine + H+ => H2O + L-Phenylalanine + CO2 | cytosol | 4.2.1.51, 4.2.1.91 | rhz:RHPLAN_60260 or mye:AB431_16090 or phh:AFB00_25825 or kal:KALB_4708 or nno:NONO_c00960 or cun:Cul210932_2191 or nno:NONO_c44430 | -
Dahpsyn-Rxn.N | D-Erythrose4-phosphate + H2O + Phosphoenolpyruvate => DAHP + Phosphate | cytosol | 2.5.1.54, 4.1.2.15 | sacg:FDZ84_20980 or nno:NONO_c06860 or tro:trd_0449 or nno:NONO_c23410 | -
3-Dehydroquinate-Synthase-Rxn.D | DAHP => 5-Dehydroquinate + Phosphate | cytosol | 4.2.3.4 | nno:NONO_c45420 or nno:NONO_c45410 | -
3-DEHYDROQUINATE-DEHYDRATASE-RXN | 5-Dehydroquinate <=> 3-Dehydroshikimate + H2O | cytosol | 4.2.1.10 | nno:NONO_c74630 | -
Shikimate 5-Dehydrogenase | NADP + Shikimate <=> NADPH + H+ + 3-Dehydroshikimate | cytosol | 1.1.1.25, 1.1.1.282 | nno:NONO_c45440 | -
1-(2-Carboxyphenylamino)-1-deoxy-D-ribulose-5-phosphate | 1-(2-carboxyphenylamino)-1-deoxyribulose 5-phosphate + H+ => H2O + CO2 + Indoleglycerol phosphate | cytosol | 4.1.1.48 | nno:NONO_c24490 | -
(1S,2R)-1-C-(Indol-3-Yl)Glycerol 3-Phosphate D-Glyceraldehyde-3-Phosphate-Lyase | Indoleglycerol phosphate <=> indol + Glyceraldehyde3-phosphate | cytosol | 4.1.2.8, 4.2.1.20 | nno:NONO_c20770 or nno:NONO_c24510 or nno:NONO_c24500 | -
L-Serine hydro-lyase (adding indoleglycerol-phosphate) | L-Serine + indol => L-Tryptophan + H2O | cytosol | 4.2.1.122, 4.2.1.20 | nno:NONO_c20770 or nno:NONO_c24510 or nno:NONO_c24500 | -
ATP:shikimate 3-phosphotransferase | ATP + Shikimate <=> ADP + H+ + 3-phosphoshikimate | cytosol | 2.7.1.71 | nno:NONO_c45410 | -
3-Phosphoshikimate 1-Carboxyvinyltransferase | 3-phosphoshikimate + Phosphoenolpyruvate => Phosphate + 5-O--1-Carboxyvinyl-3-phosphoshikimate | cytosol | 2.5.1.19 | nno:NONO_c62790 | -
Chorismate Synthase | 5-O--1-Carboxyvinyl-3-phosphoshikimate => Phosphate + Chorismate | cytosol | 4.2.3.5 | nno:NONO_c45400 or brv:CFK39_00005 | -
ANS | L-Glutamine + Chorismate => Anthranilate + Pyruvate + L-Glutamate + H+ | cytosol | 4.1.3.27 | nno:NONO_c24470 or sen:SACE_5354 | -
ANPRT | Anthranilate + PRPP => N-5-phosphoribosyl-anthranilate + PPi + H+ | cytosol | 2.4.2.18 | daa:AKL17_1428 or nno:NONO_c23220 | -
Chorismate Pyruvate-Lyase (Amino-Accepting; Anthranilate-Forming) | NH3 + Chorismate => H2O + Pyruvate + H+ + Anthranilate | cytosol | 4.1.3.27 | nno:NONO_c24470 or sen:SACE_5354 | -
Chorismate Mutase | Chorismate => Prephenate | cytosol | 5.4.99.5 | nno:NONO_c68050 or nno:NONO_c00560 | -
Prephenate Dehydratase | Prephenate + H+ => Phenylpyruvate + H2O + CO2 | cytosol | 4.2.1.51, 4.2.1.91 | rhz:RHPLAN_60260 or mye:AB431_16090 or phh:AFB00_25825 or kal:KALB_4708 or nno:NONO_c00960 or cun:Cul210932_2191 or nno:NONO_c44430 | -
Prephenate Dehydrogenase | NAD + Prephenate => NADH + CO2 + p-hydroxyphenylpyruvate | cytosol | 1.3.1.12 | nno:NONO_c02120 | -

Genes: rhz:RHPLAN_60260, mye:AB431_16090, phh:AFB00_25825, kal:KALB_4708, nno:NONO_c00960, cun:Cul210932_2191, nno:NONO_c44430, nno:NONO_c24470, sen:SACE_5354, nno:NONO_c45400, brv:CFK39_00005, nno:NONO_c20770, nno:NONO_c24510, nno:NONO_c24500, sacg:FDZ84_20980, nno:NONO_c06860, tro:trd_0449, nno:NONO_c23410, nno:NONO_c68050, nno:NONO_c00560, nno:NONO_c62790, nno:NONO_c45420, nno:NONO_c45410, nno:NONO_c74630, nno:NONO_c24490, nno:NONO_c02120, daa:AKL17_1428, nno:NONO_c23220, nno:NONO_c45440

Subsystem: Phenylalanine, tyrosine and tryptophan biosynthesis